Oxidative phosphorylation in Methylocystis parvus

Class: Energy metabolism. Proteins placed by automatic annotation (unreviewed entries).

Member: cytochrome-c oxidase (EC 7.1.1.9). Genes: ctaD (F7D14_02075, A0A6B8M6D7), ccoN (F7D14_12290, A0A6B8M732)
  4 Fe(II)-[cytochrome c] + O2 + 8 H(+)(in) = 4 Fe(III)-[cytochrome c] + 2 H2O + 4 H(+)(out) [RHEA:11436]
Other members. Genes: ccoP (F7D14_12305, A0A6B8M6R4)
